Organism: Oryza brachyantha
Source: PlantRegMap (part 1 of 3)
Method: promoter scan with the factor's binding motif, no further support

Genes with the motif in their promoter (6703):
B12, COQ5, EPlOBRG00000000024, EPlOBRG00000000066, EPlOBRG00000000067, EPlOBRG00000000070, EPlOBRG00000000075, EPlOBRG00000000112, EPlOBRG00000000122, EPlOBRG00000000127, EPlOBRG00000000198, EPlOBRG00000000208, EPlOBRG00000000233, EPlOBRG00000000257, EPlOBRG00000000292, EPlOBRG00000000315, EPlOBRG00000000334, EPlOBRG00000000347, EPlOBRG00000000378, EPlOBRG00000000393, EPlOBRG00000000415, EPlOBRG00000000434, EPlOBRG00000000448, EPlOBRG00000000457, EPlOBRG00000000471,
EPlOBRG00000000474, EPlOBRG00000000532, EPlOBRG00000000554, EPlOBRG00000000912, EPlOBRG00000000977, EPlOBRG00000000978, EPlOBRG00000000991, EPlOBRG00000001019, EPlOBRG00000001032, EPlOBRG00000001038, EPlOBRG00000001041, EPlOBRG00000001043, EPlOBRG00000001069, EPlOBRG00000001084, EPlOBRG00000001086, EPlOBRG00000001092, EPlOBRG00000001110, EPlOBRG00000001146, EPlOBRG00000001194, EPlOBRG00000001195, EPlOBRG00000001204, EPlOBRG00000001205, EPlOBRG00000001207, EPlOBRG00000001208, EPlOBRG00000001209,
EPlOBRG00000001214, EPlOBRG00000001227, EPlOBRG00000001234, EPlOBRG00000001242, EPlOBRG00000001245, EPlOBRG00000001247, EPlOBRG00000001248, EPlOBRG00000001256, EPlOBRG00000001266, EPlOBRG00000001269, EPlOBRG00000001277, EPlOBRG00000001288, EPlOBRG00000001296, EPlOBRG00000001303, EPlOBRG00000001323, EPlOBRG00000001354, EPlOBRG00000001372, EPlOBRG00000001387, EPlOBRG00000001397, EPlOBRG00000001399, EPlOBRG00000001419, EPlOBRG00000001430, EPlOBRG00000001454, EPlOBRG00000001460, EPlOBRG00000001465,
EPlOBRG00000001470, EPlOBRG00000001471, EPlOBRG00000001490, EPlOBRG00000001491, EPlOBRG00000001497, EPlOBRG00000001552, EPlOBRG00000001627, EPlOBRG00000001634, EPlOBRG00000001644, EPlOBRG00000001645, EPlOBRG00000001653, EPlOBRG00000001659, EPlOBRG00000001682, EPlOBRG00000001723, EPlOBRG00000001730, EPlOBRG00000001746, EPlOBRG00000001761, EPlOBRG00000001762, EPlOBRG00000001815, EPlOBRG00000001847, EPlOBRG00000001861, EPlOBRG00000001891, EPlOBRG00000001892, EPlOBRG00000001903, EPlOBRG00000001974,
EPlOBRG00000001978, EPlOBRG00000001987, EPlOBRG00000002020, EPlOBRG00000002021, EPlOBRG00000002022, EPlOBRG00000002036, EPlOBRG00000002069, EPlOBRG00000002070, MLO, OB0037G10040, OB0037G10180, OB0037G10200, OB0037G10230, OB0037G10250, OB0037G10260, OB0037G10440, OB0038G10050, OB0039G10030, OB0039G10100, OB0040G10020, OB0041G10020, OB0042G10010, OB0042G10020, OB0042G10030, OB0042G10040,
OB0042G10090, OB0043G10080, OB0044G10010, OB0044G10020, OB0044G10070, OB0044G10130, OB0044G10150, OB0044G10160, OB0044G10180, OB0044G10200, OB0044G10210, OB0044G10240, OB0044G10250, OB0045G10020, OB0046G10010, OB0046G10020, OB0046G10030, OB0046G10040, OB0046G10060, OB0047G10070, OB0047G10100, OB0047G10120, OB0047G10140, OB0048G10080, OB0049G10010,
OB0049G10040, OB0051G10050, OB0051G10070, OB0053G10020, OB0053G10070, OB0054G10020, OB0054G10030, OB0055G10050, OB0057G10030, OB0065G10020, OB0066G10030, OB0066G10040, OB0067G10010, OB0067G10060, OB0068G10040, OB0071G10030, OB0071G10040, OB0071G10120, OB0072G10010, OB0072G10020, OB0072G10030, OB0076G10020, OB0076G10060, OB0077G10040, OB0077G10050,
OB0078G10010, OB0078G10030, OB0079G10040, OB0081G10010, OB0082G10110, OB0083G10030, OB0084G10010, OB0087G10010, OB0087G10030, OB0087G10040, OB0092G10040, OB0092G10050, OB0093G10070, OB0095G10010, OB0096G10030, OB0097G10050, OB0098G10010, OB0099G10020, OB0102G10010, OB0103G10010, OB0103G10020, OB0103G10030, OB0104G10020, OB0104G10030, OB0111G10020,
OB0113G10030, OB0116G10020, OB0116G10050, OB0118G10030, OB0123G10010, OB0123G10050, OB0126G10010, OB0128G10020, OB0128G10040, OB0129G10010, OB0131G10030, OB0131G10040, OB0134G10020, OB0135G10010, OB0143G10010, OB0151G10020, OB0153G10020, OB0164G10010, OB0168G10050, OB0171G10010, OB0171G10020, OB0176G10010, OB0180G10030, OB0189G10010, OB0194G10010,
OB01G10010, OB01G10020, OB01G10040, OB01G10110, OB01G10210, OB01G10420, OB01G10440, OB01G10460, OB01G10470, OB01G10590, OB01G10600, OB01G10630, OB01G10720, OB01G10870, OB01G10880, OB01G10900, OB01G11020, OB01G11170, OB01G11280, OB01G11310, OB01G11320, OB01G11350, OB01G11390, OB01G11480, OB01G11600,
OB01G11710, OB01G11720, OB01G11770, OB01G11780, OB01G11790, OB01G11840, OB01G11950, OB01G11960, OB01G12000, OB01G12030, OB01G12070, OB01G12120, OB01G12270, OB01G12350, OB01G12410, OB01G12460, OB01G12470, OB01G12540, OB01G12550, OB01G12570, OB01G12630, OB01G12670, OB01G12680, OB01G12700, OB01G12710,
OB01G12780, OB01G12840, OB01G12860, OB01G12870, OB01G12950, OB01G13000, OB01G13030, OB01G13050, OB01G13100, OB01G13170, OB01G13340, OB01G13480, OB01G13580, OB01G13590, OB01G13620, OB01G13670, OB01G13750, OB01G13790, OB01G13810, OB01G13820, OB01G13920, OB01G14010, OB01G14020, OB01G14190, OB01G14200,
OB01G14220, OB01G14240, OB01G14340, OB01G14360, OB01G14400, OB01G14410, OB01G14490, OB01G14590, OB01G14640, OB01G14660, OB01G14690, OB01G14740, OB01G14750, OB01G14760, OB01G14780, OB01G14860, OB01G14940, OB01G14970, OB01G15040, OB01G15070, OB01G15110, OB01G15140, OB01G15150, OB01G15210, OB01G15240,
OB01G15250, OB01G15280, OB01G15290, OB01G15340, OB01G15360, OB01G15370, OB01G15380, OB01G15450, OB01G15490, OB01G15520, OB01G15570, OB01G15580, OB01G15590, OB01G15620, OB01G15900, OB01G15960, OB01G16020, OB01G16050, OB01G16060, OB01G16080, OB01G16190, OB01G16210, OB01G16250, OB01G16270, OB01G16320,
OB01G16340, OB01G16440, OB01G16520, OB01G16590, OB01G16620, OB01G16640, OB01G16760, OB01G16770, OB01G16780, OB01G16810, OB01G16840, OB01G16920, OB01G16970, OB01G16980, OB01G16990, OB01G17000, OB01G17050, OB01G17120, OB01G17150, OB01G17210, OB01G17230, OB01G17310, OB01G17330, OB01G17500, OB01G17550,
OB01G17600, OB01G17660, OB01G17770, OB01G17830, OB01G17860, OB01G17870, OB01G17910, OB01G17930, OB01G17940, OB01G17990, OB01G18000, OB01G18050, OB01G18080, OB01G18110, OB01G18120, OB01G18170, OB01G18190, OB01G18270, OB01G18610, OB01G18620, OB01G18680, OB01G18740, OB01G18750, OB01G18810, OB01G18830,
OB01G18840, OB01G18850, OB01G18930, OB01G18960, OB01G19030, OB01G19050, OB01G19070, OB01G19080, OB01G19110, OB01G19120, OB01G19140, OB01G19180, OB01G19260, OB01G19280, OB01G19290, OB01G19320, OB01G19340, OB01G19350, OB01G19400, OB01G19430, OB01G19470, OB01G19610, OB01G19630, OB01G19640, OB01G19650,
OB01G19730, OB01G19740, OB01G19760, OB01G19780, OB01G19790, OB01G19880, OB01G19890, OB01G19960, OB01G20040, OB01G20060, OB01G20070, OB01G20140, OB01G20280, OB01G20310, OB01G20320, OB01G20350, OB01G20360, OB01G20370, OB01G20390, OB01G20490, OB01G20630, OB01G20690, OB01G20700, OB01G20740, OB01G20750,
OB01G20820, OB01G20830, OB01G20840, OB01G20850, OB01G20890, OB01G20900, OB01G20910, OB01G20920, OB01G20960, OB01G21000, OB01G21030, OB01G21080, OB01G21120, OB01G21130, OB01G21170, OB01G21220, OB01G21240, OB01G21320, OB01G21340, OB01G21380, OB01G21410, OB01G21420, OB01G21470, OB01G21480, OB01G21490,
OB01G21520, OB01G21560, OB01G21580, OB01G21590, OB01G21600, OB01G21630, OB01G21640, OB01G21660, OB01G21770, OB01G21780, OB01G21810, OB01G21860, OB01G21950, OB01G21960, OB01G21970, OB01G22000, OB01G22010, OB01G22030, OB01G22070, OB01G22110, OB01G22150, OB01G22190, OB01G22290, OB01G22300, OB01G22410,
OB01G22420, OB01G22430, OB01G22540, OB01G22550, OB01G22560, OB01G22680, OB01G22710, OB01G22730, OB01G22780, OB01G22830, OB01G22850, OB01G22860, OB01G22900, OB01G22920, OB01G23000, OB01G23010, OB01G23060, OB01G23070, OB01G23110, OB01G23160, OB01G23170, OB01G23240, OB01G23340, OB01G23400, OB01G23420,
OB01G23490, OB01G23530, OB01G23560, OB01G23580, OB01G23590, OB01G23620, OB01G23630, OB01G23650, OB01G23660, OB01G23740, OB01G23760, OB01G23890, OB01G23910, OB01G23950, OB01G24010, OB01G24030, OB01G24080, OB01G24120, OB01G24480, OB01G24720, OB01G24760, OB01G24820, OB01G24880, OB01G25070, OB01G25110,
OB01G25140, OB01G25220, OB01G25230, OB01G25240, OB01G25450, OB01G25490, OB01G25500, OB01G25550, OB01G25650, OB01G25670, OB01G25720, OB01G25910, OB01G25930, OB01G26040, OB01G26050, OB01G26100, OB01G26160, OB01G26230, OB01G26380, OB01G26390, OB01G26450, OB01G26470, OB01G26520, OB01G26530, OB01G26560,
OB01G26590, OB01G26620, OB01G26670, OB01G26690, OB01G26740, OB01G26760, OB01G26790, OB01G26830, OB01G26840, OB01G26870, OB01G26880, OB01G26920, OB01G26930, OB01G26980, OB01G26990, OB01G27030, OB01G27060, OB01G27110, OB01G27180, OB01G27260, OB01G27270, OB01G27370, OB01G27400, OB01G27470, OB01G27660,
OB01G27680, OB01G27690, OB01G27800, OB01G27900, OB01G27930, OB01G27960, OB01G27970, OB01G28050, OB01G28060, OB01G28070, OB01G28110, OB01G28130, OB01G28150, OB01G28200, OB01G28220, OB01G28240, OB01G28260, OB01G28290, OB01G28310, OB01G28440, OB01G28520, OB01G28550, OB01G28630, OB01G28640, OB01G28760,
OB01G28810, OB01G28840, OB01G28870, OB01G28900, OB01G28920, OB01G28940, OB01G28960, OB01G28980, OB01G29160, OB01G29210, OB01G29220, OB01G29240, OB01G29290, OB01G29310, OB01G29320, OB01G29330, OB01G29350, OB01G29420, OB01G29500, OB01G29570, OB01G29700, OB01G29710, OB01G29720, OB01G29770, OB01G29780,
OB01G29790, OB01G29800, OB01G29860, OB01G29920, OB01G29980, OB01G29990, OB01G30000, OB01G30010, OB01G30070, OB01G30100, OB01G30110, OB01G30150, OB01G30190, OB01G30210, OB01G30270, OB01G30290, OB01G30320, OB01G30330, OB01G30380, OB01G30400, OB01G30410, OB01G30420, OB01G30440, OB01G30550, OB01G30560,
OB01G30580, OB01G30590, OB01G30610, OB01G30630, OB01G30710, OB01G30730, OB01G30790, OB01G31000, OB01G31010, OB01G31030, OB01G31040, OB01G31050, OB01G31100, OB01G31110, OB01G31140, OB01G31170, OB01G31220, OB01G31230, OB01G31260, OB01G31280, OB01G31320, OB01G31330, OB01G31490, OB01G31510, OB01G31580,
OB01G31660, OB01G31690, OB01G31700, OB01G31740, OB01G31810, OB01G31830, OB01G31850, OB01G31890, OB01G31960, OB01G31990, OB01G32020, OB01G32040, OB01G32050, OB01G32060, OB01G32110, OB01G32140, OB01G32170, OB01G32270, OB01G32300, OB01G32350, OB01G32360, OB01G32380, OB01G32400, OB01G32440, OB01G32520,
OB01G32690, OB01G32740, OB01G32780, OB01G32880, OB01G32890, OB01G33020, OB01G33080, OB01G33090, OB01G33160, OB01G33200, OB01G33280, OB01G33330, OB01G33420, OB01G33520, OB01G33690, OB01G33800, OB01G33820, OB01G33830, OB01G33870, OB01G33920, OB01G34090, OB01G34100, OB01G34140, OB01G34170, OB01G34180,
OB01G34290, OB01G34340, OB01G34390, OB01G34410, OB01G34450, OB01G34480, OB01G34560, OB01G34590, OB01G34630, OB01G34660, OB01G34760, OB01G34770, OB01G34890, OB01G34910, OB01G34980, OB01G34990, OB01G35020, OB01G35060, OB01G35070, OB01G35190, OB01G35230, OB01G35370, OB01G35440, OB01G35780, OB01G35820,
OB01G35840, OB01G35860, OB01G35890, OB01G35900, OB01G35940, OB01G35990, OB01G36120, OB01G36130, OB01G36160, OB01G36280, OB01G36300, OB01G36330, OB01G36370, OB01G36390, OB01G36440, OB01G36500, OB01G36530, OB01G36650, OB01G36660, OB01G36680, OB01G36690, OB01G36720, OB01G36870, OB01G36880, OB01G37030,
OB01G37040, OB01G37150, OB01G37160, OB01G37250, OB01G37290, OB01G37310, OB01G37420, OB01G37500, OB01G37560, OB01G37570, OB01G37610, OB01G37620, OB01G37630, OB01G37710, OB01G37850, OB01G37930, OB01G37940, OB01G37980, OB01G38050, OB01G38120, OB01G38130, OB01G38290, OB01G38390, OB01G38400, OB01G38410,
OB01G38420, OB01G38490, OB01G38610, OB01G38620, OB01G38640, OB01G38760, OB01G38850, OB01G39000, OB01G39050, OB01G39100, OB01G39110, OB01G39120, OB01G39150, OB01G39220, OB01G39280, OB01G39310, OB01G39610, OB01G39700, OB01G39760, OB01G39770, OB01G39820, OB01G39940, OB01G39990, OB01G40100, OB01G40270,
OB01G40290, OB01G40320, OB01G40380, OB01G40470, OB01G40520, OB01G40530, OB01G40610, OB01G40780, OB01G40800, OB01G40840, OB01G41110, OB01G41120, OB01G41130, OB01G41140, OB01G41180, OB01G41200, OB01G41240, OB01G41280, OB01G41350, OB01G41530, OB01G41540, OB01G41590, OB01G41640, OB01G41720, OB01G41830,
OB01G41850, OB01G41950, OB01G41970, OB01G42020, OB01G42110, OB01G42140, OB01G42170, OB01G42190, OB01G42230, OB01G42320, OB01G42340, OB01G42550, OB01G42640, OB01G42650, OB01G42690, OB01G42750, OB01G42890, OB01G42930, OB01G42950, OB01G43030, OB01G43220, OB01G43250, OB01G43320, OB01G43350, OB01G43360,
OB01G43400, OB01G43500, OB01G43540, OB01G43550, OB01G43610, OB01G43650, OB01G43710, OB01G43760, OB01G43800, OB01G43840, OB01G44030, OB01G44280, OB01G44290, OB01G44320, OB01G44370, OB01G44520, OB01G44540, OB01G44650, OB01G44820, OB01G44870, OB01G45090, OB01G45100, OB01G45250, OB01G45310, OB01G45430,
OB01G45620, OB01G45650, OB01G45670, OB01G45750, OB01G45770, OB01G45930, OB01G46050, OB01G46190, OB01G46210, OB01G46260, OB01G46420, OB01G46500, OB01G46550, OB01G46800, OB01G46860, OB01G47140, OB01G47260, OB01G47280, OB01G47400, OB01G47440, OB01G47450, OB01G47490, OB01G47500, OB01G47520, OB01G47560,
OB01G47700, OB01G47840, OB01G47890, OB01G47920, OB01G47990, OB01G48220, OB01G48240, OB01G48310, OB01G48340, OB01G48390, OB01G48410, OB01G48540, OB01G48550, OB01G48600, OB01G48630, OB01G48650, OB01G48720, OB01G48830, OB01G48850, OB01G48880, OB01G48900, OB01G48920, OB01G48980, OB01G49000, OB01G49030,
OB01G49050, OB01G49110, OB01G49150, OB01G49170, OB01G49230, OB01G49240, OB01G49340, OB01G49430, OB01G49450, OB01G49510, OB01G49690, OB01G49750, OB01G49760, OB01G49790, OB01G49820, OB01G49920, OB01G49930, OB01G49950, OB01G50090, OB01G50150, OB01G50180, OB01G50250, OB01G50310, OB01G50380, OB01G50490,
OB01G50520, OB01G50530, OB01G50650, OB01G50680, OB01G50790, OB01G50850, OB01G50920, OB01G51110, OB01G51130, OB01G51300, OB01G51310, OB01G51320, OB01G51340, OB01G51370, OB01G51400, OB01G51410, OB01G51530, OB01G51690, OB01G51760, OB01G51780, OB01G51840, OB01G51850, OB01G51860, OB01G51870, OB01G51880,
OB01G51890, OB01G51910, OB01G51920, OB01G51940, OB01G52060, OB01G52080, OB01G52100, OB01G52140, OB01G52150, OB01G52160, OB01G52170, OB01G52200, OB01G52300, OB01G52310, OB01G52340, OB01G52360, OB01G52410, OB01G52500, OB01G52510, OB01G52560, OB01G52570, OB01G52670, OB01G52730, OB01G52740, OB01G52790,
OB01G52810, OB01G52840, OB01G53000, OB01G53020, OB01G53030, OB01G53120, OB01G53180, OB01G53190, OB01G53230, OB01G53260, OB01G53290, OB01G53310, OB01G53320, OB01G53360, OB01G53420, OB01G53500, OB01G53510, OB01G53530, OB01G53540, OB01G53620, OB01G53640, OB01G53660, OB01G53680, OB01G53710, OB01G53750,
OB01G53860, OB01G53910, OB01G53930, OB01G53940, OB01G54050, OB01G54090, OB01G54100, OB01G54170, OB01G54180, OB01G54190, OB01G54210, OB01G54230, OB01G54240, OB01G54260, OB01G54270, OB01G54300, OB01G54310, OB01G54340, OB01G54360, OB01G54370, OB01G54390, OB01G54410, OB01G54420, OB01G54460, OB01G54470,
OB01G54480, OB01G54520, OB01G54640, OB01G54650, OB01G54730, OB01G54750, OB01G54760, OB01G54770, OB01G54870, OB01G54880, OB01G54900, OB01G54910, OB01G54980, OB01G55060, OB01G55090, OB01G55160, OB0207G10020, OB0208G10040, OB0209G10040, OB0214G10010, OB0215G10010, OB0216G10010, OB0216G10020, OB0220G10010, OB0233G10010,
OB0235G10040, OB0236G10020, OB0237G10010, OB0245G10010, OB0255G10010, OB0258G10010, OB0262G10010, OB0263G10010, OB0277G10020, OB0294G10010, OB0297G10010, OB02G10060, OB02G10110, OB02G10150, OB02G10220, OB02G10310, OB02G10330, OB02G10470, OB02G10500, OB02G10580, OB02G10600, OB02G10610, OB02G10730, OB02G10780, OB02G10800,
OB02G10810, OB02G10820, OB02G10840, OB02G10890, OB02G10970, OB02G11010, OB02G11020, OB02G11050, OB02G11080, OB02G11100, OB02G11150, OB02G11210, OB02G11280, OB02G11330, OB02G11350, OB02G11360, OB02G11370, OB02G11380, OB02G11390, OB02G11400, OB02G11440, OB02G11450, OB02G11520, OB02G11580, OB02G11590,
OB02G11610, OB02G11650, OB02G11710, OB02G11730, OB02G11740, OB02G11760, OB02G11800, OB02G11810, OB02G11820, OB02G11850, OB02G11860, OB02G11890, OB02G11900, OB02G12060, OB02G12110, OB02G12220, OB02G12410, OB02G12470, OB02G12530, OB02G12550, OB02G12660, OB02G12710, OB02G12780, OB02G12800, OB02G12810,
OB02G12840, OB02G12860, OB02G12910, OB02G12950, OB02G12960, OB02G13070, OB02G13080, OB02G13090, OB02G13140, OB02G13150, OB02G13160, OB02G13230, OB02G13280, OB02G13290, OB02G13320, OB02G13360, OB02G13400, OB02G13460, OB02G13490, OB02G13630, OB02G13700, OB02G13760, OB02G13830, OB02G13850, OB02G13870,
OB02G13940, OB02G13990, OB02G14080, OB02G14220, OB02G14280, OB02G14290, OB02G14300, OB02G14440, OB02G14450, OB02G14460, OB02G14470, OB02G14540, OB02G14640, OB02G14690, OB02G14720, OB02G14760, OB02G14800, OB02G14840, OB02G14860, OB02G14940, OB02G14950, OB02G15040, OB02G15060, OB02G15070, OB02G15080,
OB02G15090, OB02G15110, OB02G15120, OB02G15280, OB02G15300, OB02G15330, OB02G15350, OB02G15380, OB02G15390, OB02G15490, OB02G15520, OB02G15560, OB02G15590, OB02G15610, OB02G15740, OB02G15750, OB02G15760, OB02G15890, OB02G15980, OB02G16030, OB02G16090, OB02G16100, OB02G16140, OB02G16160, OB02G16190,
OB02G16240, OB02G16340, OB02G16380, OB02G16450, OB02G16550, OB02G16560, OB02G16570, OB02G16620, OB02G16640, OB02G16690, OB02G16730, OB02G16820, OB02G16880, OB02G16920, OB02G16950, OB02G16960, OB02G16970, OB02G17000, OB02G17020, OB02G17070, OB02G17080, OB02G17110, OB02G17120, OB02G17370, OB02G17410,
OB02G17440, OB02G17500, OB02G17530, OB02G17550, OB02G17560, OB02G17700, OB02G17740, OB02G17790, OB02G17870, OB02G17890, OB02G17950, OB02G18020, OB02G18040, OB02G18060, OB02G18070, OB02G18100, OB02G18160, OB02G18220, OB02G18240, OB02G18270, OB02G18320, OB02G18420, OB02G18450, OB02G18470, OB02G18480,
OB02G18490, OB02G18530, OB02G18540, OB02G18560, OB02G18570, OB02G18580, OB02G18610, OB02G18670, OB02G18700, OB02G18780, OB02G18850, OB02G18860, OB02G18970, OB02G18990, OB02G19300, OB02G19330, OB02G19340, OB02G19360, OB02G19370, OB02G19380, OB02G19400, OB02G19410, OB02G19420, OB02G19430, OB02G19440,
OB02G19630, OB02G19670, OB02G19770, OB02G19860, OB02G19870, OB02G19900, OB02G19910, OB02G19920, OB02G19930, OB02G19950, OB02G19980, OB02G19990, OB02G20010, OB02G20140, OB02G20160, OB02G20200, OB02G20260, OB02G20270, OB02G20430, OB02G20450, OB02G20500, OB02G20540, OB02G20670, OB02G20700, OB02G20720,
OB02G20770, OB02G20780, OB02G20790, OB02G20800, OB02G20810, OB02G20840, OB02G20870, OB02G20880, OB02G20890, OB02G20900, OB02G21090, OB02G21120, OB02G21150, OB02G21160, OB02G21200, OB02G21210, OB02G21230, OB02G21250, OB02G21270, OB02G21290, OB02G21310, OB02G21460, OB02G21480, OB02G21510, OB02G21520,
OB02G21540, OB02G21550, OB02G21560, OB02G21640, OB02G21650, OB02G21740, OB02G21780, OB02G21790, OB02G21970, OB02G22040, OB02G22060, OB02G22090, OB02G22150, OB02G22170, OB02G22230, OB02G22260, OB02G22270, OB02G22300, OB02G22500, OB02G22550, OB02G22570, OB02G22620, OB02G22630, OB02G22690, OB02G22740,
OB02G22800, OB02G22810, OB02G22830, OB02G22840, OB02G22850, OB02G23030, OB02G23040, OB02G23050, OB02G23080, OB02G23090, OB02G23200, OB02G23240, OB02G23280, OB02G23380, OB02G23440, OB02G23490, OB02G23580, OB02G23710, OB02G23740, OB02G23780, OB02G23810, OB02G23960, OB02G24000, OB02G24070, OB02G24140,
OB02G24180, OB02G24190, OB02G24230, OB02G24310, OB02G24340, OB02G24350, OB02G24360, OB02G24490, OB02G24520, OB02G24580, OB02G24610, OB02G24650, OB02G24710, OB02G24770, OB02G24810, OB02G24850, OB02G24860, OB02G24870, OB02G24890, OB02G24940, OB02G25030, OB02G25050, OB02G25120, OB02G25180, OB02G25280,
OB02G25300, OB02G25350, OB02G25360, OB02G25370, OB02G25390, OB02G25410, OB02G25420, OB02G25460, OB02G25530, OB02G25540, OB02G25550, OB02G25570, OB02G25590, OB02G25640, OB02G25690, OB02G25780, OB02G25800, OB02G25860, OB02G25870, OB02G25900, OB02G25920, OB02G25950, OB02G25970, OB02G26010, OB02G26100,
OB02G26220, OB02G26280, OB02G26310, OB02G26320, OB02G26380, OB02G26390, OB02G26410, OB02G26440, OB02G26500, OB02G26590, OB02G26620, OB02G26630, OB02G26650, OB02G26660, OB02G26790, OB02G26810, OB02G26930, OB02G26940, OB02G26950, OB02G26960, OB02G26970, OB02G27020, OB02G27040, OB02G27160, OB02G27170,
OB02G27230, OB02G27270, OB02G27350, OB02G27380, OB02G27460, OB02G27470, OB02G27610, OB02G27650, OB02G27720, OB02G27730, OB02G27760, OB02G27780, OB02G27790, OB02G27910, OB02G27930, OB02G27940, OB02G27990, OB02G28060, OB02G28100, OB02G28120, OB02G28130, OB02G28150, OB02G28170, OB02G28180, OB02G28210,
OB02G28220, OB02G28240, OB02G28250, OB02G28370, OB02G28390, OB02G28430, OB02G28480, OB02G28490, OB02G28550, OB02G28560, OB02G28590, OB02G28600, OB02G28630, OB02G28650, OB02G28680, OB02G28780, OB02G28850, OB02G28860, OB02G28870, OB02G28890, OB02G29010, OB02G29050, OB02G29100, OB02G29200, OB02G29230,
OB02G29260, OB02G29270, OB02G29330, OB02G29360, OB02G29420, OB02G29560, OB02G29620, OB02G29630, OB02G29690, OB02G29720, OB02G29750, OB02G29790, OB02G29900, OB02G30000, OB02G30020, OB02G30060, OB02G30190, OB02G30200, OB02G30290, OB02G30430, OB02G30440, OB02G30470, OB02G30480, OB02G30520, OB02G30540,
OB02G30550, OB02G30610, OB02G30640, OB02G30680, OB02G30690, OB02G30850, OB02G30860, OB02G31060, OB02G31090, OB02G31100, OB02G31150, OB02G31210, OB02G31350, OB02G31410, OB02G31510, OB02G31590, OB02G31630, OB02G31650, OB02G31660, OB02G31700, OB02G31790, OB02G31830, OB02G31840, OB02G31920, OB02G31930,
OB02G31960, OB02G31970, OB02G32010, OB02G32040, OB02G32250, OB02G32280, OB02G32320, OB02G32370, OB02G32430, OB02G32490, OB02G32500, OB02G32540, OB02G32550, OB02G32560, OB02G32580, OB02G32620, OB02G32680, OB02G32710, OB02G32730, OB02G32750, OB02G32920, OB02G32940, OB02G33060, OB02G33090, OB02G33200,
OB02G33220, OB02G33240, OB02G33250, OB02G33350, OB02G33400, OB02G33430, OB02G33630, OB02G33640, OB02G33650, OB02G33670, OB02G33720, OB02G33880, OB02G33930, OB02G33940, OB02G34200, OB02G34220, OB02G34230, OB02G34250, OB02G34280, OB02G34340, OB02G34350, OB02G34450, OB02G34690, OB02G34720, OB02G34880,
OB02G34910, OB02G34930, OB02G34970, OB02G35050, OB02G35090, OB02G35110, OB02G35210, OB02G35290, OB02G35320, OB02G35330, OB02G35440, OB02G35460, OB02G35500, OB02G35640, OB02G35670, OB02G35860, OB02G35890, OB02G35930, OB02G35980, OB02G36040, OB02G36080, OB02G36140, OB02G36150, OB02G36240, OB02G36270,
OB02G36280, OB02G36550, OB02G36680, OB02G36700, OB02G36750, OB02G36780, OB02G36860, OB02G36930, OB02G36940, OB02G36980, OB02G37050, OB02G37060, OB02G37070, OB02G37110, OB02G37120, OB02G37130, OB02G37160, OB02G37210, OB02G37220, OB02G37230, OB02G37250, OB02G37280, OB02G37310, OB02G37420, OB02G37450,
OB02G37570, OB02G37810, OB02G37890, OB02G37920, OB02G37940, OB02G38060, OB02G38080, OB02G38100, OB02G38140, OB02G38260, OB02G38280, OB02G38290, OB02G38430, OB02G38470, OB02G38490, OB02G38550, OB02G38560, OB02G38610, OB02G38750, OB02G38790, OB02G38810, OB02G38820, OB02G38880, OB02G38920, OB02G39000,
OB02G39040, OB02G39050, OB02G39080, OB02G39400, OB02G39630, OB02G39700, OB02G39810, OB02G39870, OB02G40160, OB02G40290, OB02G40360, OB02G40380, OB02G40430, OB02G40570, OB02G40660, OB02G40710, OB02G40740, OB02G40840, OB02G40850, OB02G41060, OB02G41200, OB02G41260, OB02G41290, OB02G41390, OB02G41410,
OB02G41490, OB02G41530, OB02G41540, OB02G41570, OB02G41580, OB02G41700, OB02G41800, OB02G41810, OB02G41860, OB02G41880, OB02G41930, OB02G41940, OB02G42030, OB02G42040, OB02G42080, OB02G42140, OB02G42220, OB02G42240, OB02G42260, OB02G42300, OB02G42310, OB02G42350, OB02G42430, OB02G42440, OB02G42450,
OB02G42480, OB02G42500, OB02G42520, OB02G42670, OB02G42760, OB02G42810, OB02G42820, OB02G42850, OB02G42880, OB02G42890, OB02G42930, OB02G42950, OB02G42970, OB02G42980, OB02G43020, OB02G43070, OB02G43110, OB02G43120, OB02G43130, OB02G43220, OB02G43230, OB02G43280, OB02G43290, OB02G43550, OB02G43720,
OB02G43760, OB02G43790, OB02G43920, OB02G43950, OB02G43960, OB02G43990, OB02G44010, OB02G44030, OB02G44150, OB02G44180, OB02G44330, OB02G44360, OB02G44370, OB02G44460, OB02G44470, OB02G44490, OB02G44500, OB02G44540, OB02G44560, OB02G44590, OB02G44620, OB02G44640, OB02G44710, OB02G44720, OB02G44730,
OB02G44770, OB02G44790, OB02G44840, OB02G44850, OB02G44860, OB02G44890, OB02G44910, OB02G44950, OB02G45180, OB02G45200, OB02G45320, OB02G45350, OB02G45370, OB02G45390, OB02G45410, OB02G45480, OB02G45540, OB02G45570, OB0302G10010, OB0303G10010, OB0315G10010, OB0317G10010, OB0325G10020, OB0332G10010, OB0349G10010,
OB03G10010, OB03G10040, OB03G10070, OB03G10140, OB03G10280, OB03G10390, OB03G10420, OB03G10470, OB03G10500, OB03G10550, OB03G10580, OB03G10590, OB03G10600, OB03G10690, OB03G10890, OB03G10950, OB03G11010, OB03G11060, OB03G11080, OB03G11090, OB03G11340, OB03G11380, OB03G11430, OB03G11580, OB03G11610,
OB03G11640, OB03G11660, OB03G11680, OB03G11700, OB03G11710, OB03G11760, OB03G11860, OB03G11930, OB03G12000, OB03G12030, OB03G12050, OB03G12060, OB03G12110, OB03G12130, OB03G12140, OB03G12210, OB03G12220, OB03G12270, OB03G12300, OB03G12310, OB03G12320, OB03G12450, OB03G12460, OB03G12470, OB03G12560,
OB03G12610, OB03G12640, OB03G12770, OB03G12820, OB03G12940, OB03G12960, OB03G12990, OB03G13070, OB03G13100, OB03G13150, OB03G13200, OB03G13460, OB03G13490, OB03G13510, OB03G13550, OB03G13580, OB03G13660, OB03G13670, OB03G13750, OB03G13810, OB03G13820, OB03G13830, OB03G13850, OB03G13910, OB03G13930,
OB03G14020, OB03G14040, OB03G14120, OB03G14130, OB03G14160, OB03G14200, OB03G14230, OB03G14430, OB03G14440, OB03G14450, OB03G14500, OB03G14550, OB03G14560, OB03G14570, OB03G14580, OB03G14590, OB03G14660, OB03G14690, OB03G14700, OB03G14760, OB03G14810, OB03G14830, OB03G15090, OB03G15100, OB03G15110,
OB03G15160, OB03G15230, OB03G15290, OB03G15410, OB03G15510, OB03G15520, OB03G15550, OB03G15560, OB03G15710, OB03G15780, OB03G15800, OB03G15900, OB03G16010, OB03G16020, OB03G16030, OB03G16060, OB03G16080, OB03G16110, OB03G16190, OB03G16240, OB03G16280, OB03G16350, OB03G16360, OB03G16400, OB03G16420,
OB03G16550, OB03G16560, OB03G16590, OB03G16790, OB03G16830, OB03G16880, OB03G16930, OB03G16960, OB03G16990, OB03G17040, OB03G17060, OB03G17090, OB03G17120, OB03G17340, OB03G17350, OB03G17480, OB03G17490, OB03G17590, OB03G17640, OB03G17660, OB03G17730, OB03G17750, OB03G17870, OB03G17880, OB03G17970,
OB03G18030, OB03G18050, OB03G18110, OB03G18270, OB03G18280, OB03G18290, OB03G18320, OB03G18380, OB03G18470, OB03G18520, OB03G18600, OB03G18630, OB03G18670, OB03G18700, OB03G18820, OB03G18860, OB03G18870, OB03G18980, OB03G19060, OB03G19130, OB03G19200, OB03G19260, OB03G19400, OB03G19510, OB03G19770,
OB03G19800, OB03G19810, OB03G19820, OB03G19920, OB03G19990, OB03G20070, OB03G20180, OB03G20190, OB03G20330, OB03G20340, OB03G20360, OB03G20650, OB03G20670, OB03G20730, OB03G20740, OB03G20920, OB03G20950, OB03G21010, OB03G21300, OB03G21330, OB03G21380, OB03G21390, OB03G21420, OB03G21580, OB03G21730,
OB03G21800, OB03G21830, OB03G21880, OB03G21930, OB03G22070, OB03G22200, OB03G22260, OB03G22280, OB03G22400, OB03G22410, OB03G22450, OB03G22460, OB03G22470, OB03G22640, OB03G22670, OB03G22810, OB03G22840, OB03G22870, OB03G22990, OB03G23050, OB03G23060, OB03G23160, OB03G23180, OB03G23280, OB03G23310,
OB03G23440, OB03G23490, OB03G23570, OB03G23600, OB03G23610, OB03G23640, OB03G23650, OB03G23780, OB03G23800, OB03G23840, OB03G23880, OB03G24050, OB03G24110, OB03G24270, OB03G24310, OB03G24330, OB03G24410, OB03G24440, OB03G24450, OB03G24470, OB03G24510, OB03G24650, OB03G24690, OB03G24870, OB03G25030,
OB03G25410, OB03G25420, OB03G25640, OB03G25710, OB03G25780, OB03G25790, OB03G25950, OB03G25960, OB03G26000, OB03G26030, OB03G26250, OB03G26450, OB03G26470, OB03G26530, OB03G26590, OB03G26600, OB03G26620, OB03G26640, OB03G26650, OB03G26700, OB03G26810, OB03G26900, OB03G26940, OB03G27050, OB03G27060,
OB03G27110, OB03G27150, OB03G27160, OB03G27210, OB03G27340, OB03G27390, OB03G27430, OB03G27440, OB03G27450, OB03G27470, OB03G27580, OB03G27590, OB03G27650, OB03G27660, OB03G27680, OB03G27700, OB03G27740, OB03G27760, OB03G27790, OB03G27830, OB03G27970, OB03G27980, OB03G28030, OB03G28050, OB03G28100

Regulon: OB07G15030 targets
